Gluconeogenesis in Ureibacillus thermosphaericus

Class: Carbohydrate biosynthesis. Proteins placed by automatic annotation (unreviewed entries).

Member: glucose-6-phosphate isomerase (EC 5.3.1.9). Genes: pgi (HNR36_000639, A0A840PSV3), pgi (HNR36_002778, A0A840Q1L3)
  alpha-D-glucose 6-phosphate = beta-D-fructose 6-phosphate [RHEA:11816]
Member: triose-phosphate isomerase (EC 5.3.1.1). Genes: tpiA (HNR36_001822, A0A840PXN7)
  D-glyceraldehyde 3-phosphate = dihydroxyacetone phosphate [RHEA:18585]
Member: phosphoenolpyruvate carboxykinase (ATP) (EC 4.1.1.49). Genes: pckA (HNR36_000522, A0A840PNR6)
  oxaloacetate + ATP = phosphoenolpyruvate + ADP + CO2 [RHEA:18617]
Member: L-serine ammonia-lyase (EC 4.3.1.17). Genes: HNR36_002302 (A0A840PVE5)
  L-serine = pyruvate + NH4(+) [RHEA:19169]
